Organism: Avicennia marina
Source: MapMan bin assignment (PLAZA 5.0)

Genes assigned to this bin (3):
- MSTRG.23314
- MSTRG.24944
- MSTRG.2538

MapMan bin: External stimuli response > damage > elicitor peptide precursor (proPEP)
Identifier: 26.8.1
Parent bin: External stimuli response > damage
